Organism: Spirosoma linguale DSM 74. Proteins placed by automatic annotation (unreviewed entries).

Member: 3-hydroxyacyl-CoA dehydrogenase (EC 1.1.1.35). Genes: Slin_4424 (D2QMJ2), Slin_6109 (D2QTD9)
  a (3S)-3-hydroxyacyl-CoA + NAD(+) = a 3-oxoacyl-CoA + NADH + H(+) [RHEA:22432]
Other members. Genes: Slin_1507 (D2QNV1)

Pathway: fatty acid beta-oxidation (lipid metabolism) in Spirosoma linguale DSM 74.
